One subsystem of EMBL GEMs Thermoanaerobacterium thermosaccharolyticum DSM 571, a genome-scale metabolic model of Thermoanaerobacterium thermosaccharolyticum DSM 571: 5 reactions and 2 genes.
The model file names no subsystems; reactions are grouped by the subsystem or pathway that their identifiers have in BiGG, VMH, KEGG or MetaCyc, so a group may be only a fragment of its pathway.

reaction | equation | compartment | EC | gene rule | PMID
3  nucleotidase  3  AMP | H2O + 3'-AMP => Adenosine + Phosphate | cytosol | 3.1.3.6 | TTHE_RS11675 | -
3  nucleotidase  3  UMP | H2O + 3'-UMP => Phosphate + Uridine | cytosol | 3.1.3.6 | TTHE_RS11675 | -
3  nucleotidase  3  cMP | H2O + 3'-cmp => Cytidine + Phosphate | cytosol | 3.1.3.6 | TTHE_RS11675 | -
3  nucleotidase  guanosine 3  phosphate | H2O + 3'-GMP => Guanosine + Phosphate | cytosol | 3.1.3.6 | TTHE_RS11675 | -
Phosphoribosylaminoimidazole synthetase | ATP + 2-(Formamido)-N1-(5-phospho-D-ribosyl)acetamidine => ADP + 5-amino-1-(5-phospho-D-ribosyl)imidazole + H+ + Phosphate | cytosol | 6.3.3.1 | purM | -

Genes: TTHE_RS11675, purM

Subsystem: Nucleotides and nucleic acids